Exchange and demand reactions in Bacillus halosaccharovorans DSM 25387
Subsystem of EMBL GEMs Bacillus halosaccharovorans DSM 25387, a genome-scale metabolic model of Bacillus halosaccharovorans DSM 25387. It holds 189 reactions.

Boundary reactions, extracellular space, both ways: D-Glucose; H2O; 2-Dehydro-D-gluconate; H+; 2 Hydroxymethyl phenol; 2-Phosphoglycolate; L-Leucine; 3'-AMP; 3'-cmp; 3'-GMP; 3 Hydroxyphenylacetic acid; 3-Methylbutanoic acid; L-alanine-D-glutamate-meso-2,6-diaminoheptanedioate; 3'-UMP; 4-Hydroxybenzaldehyde; L-Alanine; Chloride; L-alanine-D-glutamate-meso-2,6-diaminoheptanedioate-D-alanine; L-Arabinose; L Arabinitol; 4-Aminobutanoate; Acetaldehyde; Acetate; Phosphate; Riboflavin; Ammonium; L-Malate; D-Alanyl-D-alanine; L-Cysteine; D-Alanine; L-Glutamine; Glycine; L-Serine; L-Threonine; L-Arginine; Allantoin; Cys-Gly; Maltose; Maltotriose; N-Acetyl-D-glucosamine(anhydrous)N-Acetylmuramic acid; D Arabinose; Fe3+; Arbutin; L-Lysine; L-Phenylalanine; Potassium; L-Proline; Cellobiose; Methanol; Alpha Methyl D glucoside; Beta Methylglucoside; Butanesulfonate; Butyrate (n-C4:0); Benzaldehyde; Benzoate; Calcium; 1,5-Diaminopentane; Catechol; Choline sulfate; Citrate; Magnesium; Mn2+; Co2+; Zinc; Succinate; Formate; Oxalate; CO2; Cu2+; O2; L-Glutamate; Cytidine; Diacetyl; Deoxycytidine; 2-Dehydro-3-deoxy-D-gluconate; D-Lactate; Deoxyribose; D-Serine; D-Galacturonate; Ethanolamine; Ethanesulfonate; Ethanol; H2; Fe2+; D-Fructose; Fructoselysine; D-Galactose; L-Galactonate; D-Glucosamine; Reduced glutathione; D-Gluconate; D Gluconate; D-Glucarate; D-Glucuronate; Beta-1,3/1,4-glucan (Barley, n=6, Glc beta1->3,4 Glc); Beta-1,3/1,4-glucan (Barley, n=4, Glc beta1->3,4 Glc); Glycerol 3-phosphate; Glycine betaine; Glycerol; Oxidized glutathione; Hydrogen peroxide; Guanine; Hydrogen sulfide; Hexanesulfonate; L-Histidine; 4-Hydroxyphenylacetate; Hydroquinone; Hypoxanthine; Taurine; Isocitrate; L-Isoleucine; Indole; Myo-Inositol; Isethionate; Alpha L Arabinan; Lactose; L-alanine-L-glutamate; L-Cysteate; L-Lactate; Laminaribiose; Laminarin (n=30 repeat units, beta -1,3 glc); Maltoheptaose; D-Mannose; Mannotetraose; Two linked disacharide pentapeptide murein units (uncrosslinked, middle of chain); Two disacharide linked murein units, pentapeptide crosslinked tetrapeptide (A2pm->D-ala) (middle of chain); Two disacharide linked murein units, pentapeptide corsslinked tripeptide (A2pm->A2pm) (middle of chain); Three linked disacharide pentapeptide murein units (uncrosslinked, middle of chain); Three disacharide linked murein units (pentapeptide crosslinked tetrapeptide (A2pm->D-ala) tetrapeptide corsslinked tetrapeptide (A2pm->D-ala)) (middle of chain); Two disacharide linked murein units, tetrapeptide corsslinked tetrapeptide (A2pm->D-ala) (middle of chain); Three disacharide linked murein units (tetrapeptide crosslinked tetrapeptide (A2pm->D-ala) & tetrapeptide corsslinked tetrapeptide (A2pm->D-ala)) (middle of chain); Two linked disacharide pentapeptide and tetrapeptide murein units (uncrosslinked, middle of chain); Two linked disacharide tetrapeptide murein units (uncrosslinked, middle of chain); Two linked disacharide tetrapeptide and tripeptide murein units (uncrosslinked, middle of chain); Two linked disacharide pentapeptide and tripeptide murein units (uncrosslinked, middle of chain); Melibiose; L-Methionine; L Methionine S oxide; D-Mannitol; Molybdate; Undecaprenyl-diphospho-N-acetylmuramoyl-(N-acetylglucosamine)-L-ala-D-glu-meso-2,6-diaminopimeloyl-D-ala-D-ala; Undecaprenyl diphosphate; Methanesulfonate; NMN; Nitrite; UMP; Nitrate; Nitric oxide; Uridine; Phenylacetic acid.
Boundary reactions, extracellular space, both ways: Phthiocerol dimycocerosate A (Mtb); Propionate (n-C3:0); Phenylpropanoate; L-Prolinylglycine; Putrescine; Pullulan (n=1200 repeat units, alpha-1,4 and alph-1,6 bounds); Pyruvate; Sulfate; Urate; L-Tryptophan; L-Tyrosine; L-Valine; Raffinose; Spermidine; D-Ribose; L-Rhamnose; Salmochelin-S4; Salicin; D-Sorbitol; Sulfur; Sulfoacetate; Thymidine; Toluene; Trehalose; Undecaprenyl phosphate; Uracil; Xanthine; Xylan (12 backbone units, 3 glcur side chain); Xylan (4 backbone units, 1 glcur side chain); Xylan (8 backbone units, 2 glcur side chain); Xylotriose; D-Xylose; Xylobiose; L-Xylulose.
Boundary reactions, cytosol, leaves the system: 4-Hydroxy-benzyl alcohol; Bis-molybdopterin guanine dinucleotide; Heme O; 4-hydroxy-5-methyl-3(2H)-furanone; Siroheme.